# Carbon fixation in photosynthetic organisms - Aequorivita ciconiae
KEGG pathway aev00710
Organism: Aequorivita ciconiae (Prokaryotes > Bacteria > Bacteroidota > Aequorivita)
Genes are placed on KEGG's reference pathway by orthology. The organism may not use every step.
Class: Metabolism > Energy metabolism

Reductive pentose phosphate cycle (Calvin cycle) (module M00165, partly present)
(1) CO2 + D-Ribulose 1,5-bisphosphate => 3-Phospho-D-glycerate. Reaction R00024. No gene is listed for this step.
(2) 3-Phospho-D-glycerate => 3-Phospho-D-glyceroyl phosphate. ATP + 3-Phospho-D-glycerate <=> ADP + 3-Phospho-D-glyceroyl phosphate (R01512, EC 2.7.2.3). Catalysed by phosphoglycerate kinase: EI546_10970.
(3) 3-Phospho-D-glyceroyl phosphate => D-Glyceraldehyde 3-phosphate. D-Glyceraldehyde 3-phosphate + Orthophosphate + NAD+ <=> 3-Phospho-D-glyceroyl phosphate + NADH + H+ (R01061, EC 1.2.1.12). Catalysed by glyceraldehyde 3-phosphate dehydrogenase (phosphorylating): gap (EI546_00390), EI546_03130, gap (EI546_15120).
(4) D-Glyceraldehyde 3-phosphate <=> Glycerone phosphate (R01015, EC 5.3.1.1). Catalysed by triosephosphate isomerase (TIM): EI546_00550.
(5) D-Glyceraldehyde 3-phosphate + Glycerone phosphate => D-Fructose 1,6-bisphosphate. D-Fructose 1,6-bisphosphate <=> Glycerone phosphate + D-Glyceraldehyde 3-phosphate (R01068, EC 4.1.2.13). Catalysed by fructose-bisphosphate aldolase, class I: EI546_15765; fructose-bisphosphate aldolase, class II: EI546_14490.
(6) D-Fructose 1,6-bisphosphate => D-Fructose 6-phosphate. D-Fructose 1,6-bisphosphate + H2O <=> D-Fructose 6-phosphate + Orthophosphate (R00762, EC 3.1.3.11). Catalysed by fructose-1,6-bisphosphatase I: EI546_11135.
(7) D-Fructose 6-phosphate + D-Glyceraldehyde 3-phosphate <=> D-Erythrose 4-phosphate + D-Xylulose 5-phosphate (R01067, EC 2.2.1.1). Catalysed by transketolase: EI546_06780, EI546_06785, tkt (EI546_15785).
(8) D-Erythrose 4-phosphate + Glycerone phosphate => Sedoheptulose 1,7-bisphosphate. Sedoheptulose 1,7-bisphosphate <=> Glycerone phosphate + D-Erythrose 4-phosphate (R01829, EC 4.1.2.13). Catalysed by fructose-bisphosphate aldolase, class I: EI546_15765; fructose-bisphosphate aldolase, class II: EI546_14490.
(9) From the product of step 7: D-Erythrose 4-phosphate + D-Fructose 6-phosphate => Sedoheptulose 7-phosphate + D-Glyceraldehyde 3-phosphate. Sedoheptulose 7-phosphate + D-Glyceraldehyde 3-phosphate <=> D-Erythrose 4-phosphate + D-Fructose 6-phosphate (R08575, EC 2.2.1.2). Catalysed by transaldolase: fsa (EI546_03000), tal (EI546_15795).
(10) From the product of step 8: Sedoheptulose 1,7-bisphosphate => Sedoheptulose 7-phosphate. Reaction R01845. No gene is listed for this step.
(11) Sedoheptulose 7-phosphate + D-Glyceraldehyde 3-phosphate <=> D-Ribose 5-phosphate + D-Xylulose 5-phosphate (R01641, EC 2.2.1.1). Catalysed by transketolase: EI546_06780, EI546_06785, tkt.
(12) D-Ribose 5-phosphate <=> D-Ribulose 5-phosphate (R01056, EC 5.3.1.6). Catalysed by ribose 5-phosphate isomerase B: EI546_11390, EI546_15790.
(13) From the product of step 11: D-Xylulose 5-phosphate => D-Ribulose 5-phosphate. D-Ribulose 5-phosphate <=> D-Xylulose 5-phosphate (R01529, EC 5.1.3.1). Catalysed by ribulose-phosphate 3-epimerase: EI546_07755, rpe (EI546_15760).
(14) D-Ribulose 5-phosphate => D-Ribulose 1,5-bisphosphate. Reaction R01523. No gene is listed for this step.

Further reactions
Oxaloacetate => (S)-Malate. (S)-Malate + NAD+ <=> Oxaloacetate + NADH + H+ (R00342, EC 1.1.1.37). Catalysed by malate dehydrogenase: mdh (EI546_14030).
Oxaloacetate => Phosphoenolpyruvate. ATP + Oxaloacetate <=> ADP + Phosphoenolpyruvate + CO2 (R00341, EC 4.1.1.49). Catalysed by phosphoenolpyruvate carboxykinase (ATP): pckA (EI546_11715).
(S)-Malate <=> Pyruvate + CO2. (S)-Malate + NADP+ <=> Pyruvate + CO2 + NADPH + H+ (R00216, EC 1.1.1.40). Catalysed by malate dehydrogenase (oxaloacetate-decarboxylating)(NADP+): EI546_09695.
